Tyrosine metabolism - Orrella dioscoreae
KEGG pathway odi00350
Organism: Orrella dioscoreae (Prokaryotes > Bacteria > Betaproteobacteria > Orrella)
Genes are placed on KEGG's reference pathway by orthology. The organism may not use every step.
Class: Metabolism > Amino acid metabolism

Reactions:
  L-Tyrosine <=> 3-(4-Hydroxyphenyl)pyruvate. L-Tyrosine + 2-Oxoglutarate <=> 3-(4-Hydroxyphenyl)pyruvate + L-Glutamate (R00734, EC 2.6.1.1, 2.6.1.57, 2.6.1.9). Catalysed by aspartate aminotransferase: ODI_R0331, ODI_R0736, ODI_R1656, ODI_R2559, ODI_R4031, ODI_R4357, ODI_R4365; histidinol-phosphate aminotransferase: ODI_R0274, ODI_R1955; aromatic-amino-acid transaminase: ODI_R0881, ODI_R1882, ODI_R3974.
  3-Fumarylpyruvate => Pyruvate + Fumarate. 3-Fumarylpyruvate + H2O <=> Fumarate + Pyruvate (R01085, EC 3.7.1.20). Catalysed by fumarylpyruvate hydrolase: ODI_R2013.
  2,4-Dihydroxyhept-2-enedioate => Succinate semialdehyde. Succinate semialdehyde + Pyruvate <=> 2,4-Dihydroxyhept-2-enedioate (R01647, EC 4.1.2.52). Catalysed by 4-hydroxy-2-oxoheptanedioate aldolase: ODI_R3447, ODI_R3609, ODI_R3815.
  Succinate semialdehyde => Succinate. Succinate semialdehyde + NAD+ + H2O <=> Succinate + NADH + H+ (R00713, EC 1.2.1.16). Catalysed by succinate-semialdehyde dehydrogenase / glutarate-semialdehyde dehydrogenase: ODI_R0165, ODI_R4239.
  Succinate semialdehyde => Succinate. Succinate semialdehyde + NADP+ + H2O <=> Succinate + NADPH + H+ (R00714, EC 1.2.1.16, 1.2.1.79). Catalysed by succinate-semialdehyde dehydrogenase / glutarate-semialdehyde dehydrogenase: ODI_R0165, ODI_R4239.
  3,4-Dihydroxyphenylethyleneglycol <=> 3,4-Dihydroxymandelaldehyde. 3,4-Dihydroxyphenylethyleneglycol + NAD+ <=> 3,4-Dihydroxymandelaldehyde + NADH + H+ (R04880, EC 1.1.1.1). Catalysed by S-(hydroxymethyl)glutathione dehydrogenase / alcohol dehydrogenase: ODI_R3570.

Compounds on the reference map, across all species:
Pyruvate; Succinate; L-Tyrosine; Fumarate; Phenol; Acetoacetate; Succinate semialdehyde; 3,4-Dihydroxy-L-phenylalanine; Tyramine; Hydroquinone; Homogentisate; L-Noradrenaline; 2,5-Dihydroxybenzoate; 4-Hydroxyphenylacetate; L-Adrenaline; 4-Coumarate; Dopaquinone; 4-Maleylacetoacetate; 3,5-Diiodo-L-tyrosine; 4-Fumarylacetoacetate; 3,4-Dihydroxyphenylacetate; 3-(4-Hydroxyphenyl)pyruvate; Maleic acid; L-Dopachrome; Thyroxine; Rosmarinate; Maleylpyruvate; N-Methyltyramine; Triiodothyronine; 3-Fumarylpyruvate; 3-Iodo-L-tyrosine; 2-Oxohept-3-enedioate; 4-Chlorophenylacetate; Dopamine; 4-Hydroxyphenylacetaldehyde; (R)-3-(4-Hydroxyphenyl)lactate; 3,4-Dihydroxyphenylacetaldehyde; 3-(3,4-Dihydroxyphenyl)pyruvate; 5-Carboxy-2-oxohept-3-enedioate; 5,6-Dihydroxyindole-2-carboxylate; 5-Carboxymethyl-2-hydroxymuconate; 3-Amino-3-(4-hydroxyphenyl)propanoate; 2-Hydroxy-5-carboxymethylmuconate semialdehyde; 4-(L-Alanin-3-yl)-2-hydroxy-cis,cis-muconate 6-semialdehyde; 5-(L-Alanin-3-yl)-2-hydroxy-cis,cis-muconate 6-semialdehyde; 4-Hydroxyphenylacetyl-CoA; 2-Hydroxy-3-(4-hydroxyphenyl)propenoate; 3,4-Dihydroxyphenylethyleneglycol; 3,4-Dihydroxymandelaldehyde; 5,6-Dihydroxyindole; Indole-5,6-quinone; 3,4-Dihydroxymandelate; 3-Methoxy-4-hydroxyphenylacetaldehyde; Homovanillate; 3-Methoxy-4-hydroxyphenylglycolaldehyde; 3-Methoxy-4-hydroxymandelate; Gentisate aldehyde; 3-Methoxytyramine; L-Metanephrine; L-Normetanephrine; 3-Hydroxyphenylacetate; 3-Methoxy-4-hydroxyphenylethyleneglycol; 4-Hydroxyphenylacetylglutamic acid; p-Hydroxyphenylacetylglycine; 2-Hydroxyhepta-2,4-dienedioate; 2-Carboxy-2,3-dihydro-5,6-dihydroxyindole; 4-Hydroxyphenylethanol; Salidroside; Stizolobate; Stizolobinate; Hordenine; 2,4-Dihydroxyhept-2-enedioate; 3,4-Dihydroxyphenylpropanoate; Cysteinyldopa; Phaeomelanin; Eumelanin; 5,6-Indolequinone-2-carboxylic acid; (R)-3-(3,4-Dihydroxyphenyl)lactate; Atromentin

Related pathways:
  Citrate cycle (TCA cycle); Phenylalanine metabolism; Phenylalanine, tyrosine and tryptophan biosynthesis; Pyruvate metabolism; Butanoate metabolism
